EMBL GEMs Shimwellia blattae DSM 4481 NBRC 105725: Pentose phosphate pathway
Organism: Shimwellia blattae DSM 4481 NBRC 105725
12 reactions and 15 genes.
The model file names no subsystems; reactions are grouped by the subsystem or pathway that their identifiers have in BiGG, VMH, KEGG or MetaCyc, so a group may be only a fragment of its pathway.

1. Glucose 6-phosphate dehydrogenase, EC 1.1.1.49
   D-Glucose 6-phosphate + Nicotinamide adenine dinucleotide phosphate <-> 6-phospho-D-glucono-1,5-lactone + H+ + Nicotinamide adenine dinucleotide phosphate - reduced  (cytosol)
   Genes: WP_002440347.1

2. 6-phosphogluconolactonase, EC 3.1.1.31
   6-phospho-D-glucono-1,5-lactone + H2O -> 6-Phospho-D-gluconate + H+  (cytosol)
   Genes: WP_002439359.1

3. 6-phosphogluconate dehydratase, EC 4.2.1.12
   6-Phospho-D-gluconate -> 2-Dehydro-3-deoxy-D-gluconate 6-phosphate + H2O  (cytosol)
   Genes: WP_002440348.1

4. 2-dehydro-3-deoxy-phosphogluconate aldolase, EC 4.1.2.55
   2-Dehydro-3-deoxy-D-gluconate 6-phosphate -> Glyceraldehyde 3-phosphate + Pyruvate  (cytosol)
   Genes: WP_002440350.1

5. Transaldolase, EC 2.2.1.2
   Glyceraldehyde 3-phosphate + Sedoheptulose 7-phosphate <-> D-Erythrose 4-phosphate + D-Fructose 6-phosphate  (cytosol)
   Genes: WP_002464180.1

6. Sedoheptulose 1,7-bisphosphate D-glyceraldehyde-3-phosphate-lyase, EC 4.1.2.13
   Sedoheptulose 1,7-bisphosphate <-> Dihydroxyacetone phosphate + D-Erythrose 4-phosphate  (cytosol)
   Genes: WP_002443404.1

7. Transketolase, EC 2.2.1.1
   D-Erythrose 4-phosphate + D-Xylulose 5-phosphate <-> D-Fructose 6-phosphate + Glyceraldehyde 3-phosphate  (cytosol)
   Genes: WP_002441258.1 or WP_002443397.1 or (WP_002439743.1 and WP_002439744.1)

8. Transketolase, EC 2.2.1.1
   Alpha-D-Ribose 5-phosphate + D-Xylulose 5-phosphate <-> Glyceraldehyde 3-phosphate + Sedoheptulose 7-phosphate  (cytosol)
   Genes: WP_002441258.1 or WP_002443397.1 or (WP_002439743.1 and WP_002439744.1)

9. Phosphofructokinase (s7p), EC 2.7.1.11
   ATP + Sedoheptulose 7-phosphate -> ADP + H+ + Sedoheptulose 1,7-bisphosphate  (cytosol)
   Genes: WP_002442640.1

10. Phosphogluconate dehydrogenase, EC 1.1.1.44
   6-Phospho-D-gluconate + Nicotinamide adenine dinucleotide phosphate -> CO2 + Nicotinamide adenine dinucleotide phosphate - reduced + D-Ribulose 5-phosphate  (cytosol)
   Genes: WP_002439962.1

11. Ribulose 5-phosphate 3-epimerase, EC 5.1.3.1
   D-Ribulose 5-phosphate <-> D-Xylulose 5-phosphate  (cytosol)
   Genes: WP_002444817.1

12. Ribose-5-phosphate isomerase, EC 5.3.1.6
   Alpha-D-Ribose 5-phosphate <-> D-Ribulose 5-phosphate  (cytosol)
   Genes: WP_002444945.1 or WP_034920459.1

Genes: WP_002440350.1, WP_002440348.1, WP_002443404.1, WP_002440347.1, WP_002439962.1, WP_002442640.1, WP_002439359.1, WP_002444817.1, WP_002444945.1, WP_034920459.1, WP_002464180.1, WP_002441258.1, WP_002443397.1, WP_002439743.1, WP_002439744.1